Organism: Thermaerobacter marianensis DSM 12885, genome GCF_000184705.1 (Clostridia); 11 of 15 orthologous groups of one pathway present.

- AccB, Biotin carboxyl carrier protein (COG0511): TMAR_RS14630 (WP_013495278.1, 217 aa)
- FabD, Malonyl CoA-acyl carrier protein transacylase (COG0331; EC 2.3.1.39): TMAR_RS04855 (WP_013495366.1, 317 aa)
- FabG, 3-oxoacyl-[acyl-carrier-protein] reductase (COG1028; EC 1.1.1.100): TMAR_RS02045 (WP_013494818.1, 255 aa), TMAR_RS02265 (WP_013494858.1, 247 aa), TMAR_RS03795 (WP_013495161.1, 265 aa), TMAR_RS04860 (WP_013495367.1, 249 aa), TMAR_RS06765 (WP_013495746.1, 258 aa), TMAR_RS08675 (WP_013496126.1, 274 aa), TMAR_RS09085 (WP_013496212.1, 250 aa)
- FabA, 3-hydroxymyristoyl/3-hydroxydecanoyl-[acyl carrier protein] dehydratase (COG0764; EC 4.2.1.59): TMAR_RS01015 (WP_042500789.1, 141 aa)
- FabI, Enoyl-[acyl-carrier-protein] reductase (COG0623; EC 1.3.1.9): TMAR_RS06650 (WP_148235707.1, 262 aa)
- FabB, 3-oxoacyl-[acyl-carrier-protein] synthase (COG0304; EC 2.3.1.41): TMAR_RS04870 (WP_013495369.1, 420 aa)
- PaaJ, Acetyl-CoA acetyltransferase (COG0183; EC 2.3.1.9): TMAR_RS01490 (WP_042500018.1, 394 aa), TMAR_RS02050 (WP_013494819.1, 386 aa), TMAR_RS04610 (WP_013495317.1, 392 aa), TMAR_RS10605 (WP_013496510.1, 400 aa)
- FadB, 3-hydroxyacyl-CoA dehydrogenase (COG1250; EC 1.1.1.35): TMAR_RS04605 (WP_013495316.1, 800 aa), TMAR_RS14805 (WP_013496511.1, 692 aa)
- CaiD, Enoyl-CoA hydratase/carnithine racemase (COG1024; EC 4.2.1.17;EC 4.2.1.149): TMAR_RS02710 (WP_013494950.1, 261 aa), TMAR_RS04605 (WP_013495316.1, 800 aa), TMAR_RS05535 (WP_013495503.1, 269 aa), TMAR_RS07165 (WP_013495825.1, 266 aa), TMAR_RS07530 (WP_013495899.1, 267 aa), TMAR_RS10615 (WP_013496512.1, 265 aa), TMAR_RS12780 (WP_013496155.1, 259 aa)
- CaiA, Acyl-CoA dehydrogenase (COG1960; EC 1.3.99.-): TMAR_RS03750 (WP_013495152.1, 386 aa), TMAR_RS04615 (WP_013495318.1, 608 aa), TMAR_RS05350 (WP_013495466.1, 379 aa), TMAR_RS06400 (WP_013495673.1, 396 aa), TMAR_RS06770 (WP_013495747.1, 424 aa), TMAR_RS09290 (WP_013496253.1, 566 aa)
- AcpP, Acyl carrier protein (COG0236): TMAR_RS04865 (WP_013495368.1, 79 aa)
Not found in this genome: AccA (COG0825), AccC (COG0439), AccD (COG0777), FabH (COG0332)

Pathway or system: Fatty acids biosynthesis.
